DTDP-L-rhamnose biosynthesis in Palleronia aestuarii

Class: Carbohydrate biosynthesis. Proteins placed by automatic annotation (unreviewed entries).

Member: dTDP-4-dehydrorhamnose 3,5-epimerase (EC 5.1.3.13). Genes: LX81_03274 (A0A2W7PVD4)
  dTDP-4-dehydro-6-deoxy-alpha-D-glucose = dTDP-4-dehydro-beta-L-rhamnose [RHEA:16969]
Member: dTDP-4-dehydrorhamnose reductase (EC 1.1.1.133). Genes: LX81_03272 (A0A2W7N590)
  dTDP-beta-L-rhamnose + NADP(+) = dTDP-4-dehydro-beta-L-rhamnose + NADPH + H(+) [RHEA:21796]
